# Protein homeostasis > ubiquitin-proteasome system > ubiquitin-fold protein conjugation > ubiquitin conjugation (ubiquitylation) > ubiquitin-ligase E3 activities > RING-domain E3 ligase activities > E3 ubiquitin ligase (PIR)

Organism: Aquilegia oxysepala
Source: MapMan bin assignment (PLAZA 5.0)

Genes assigned to this bin (3):
- Aqoxy2G03184
- Aqoxy5G00567
- Aqoxy3G02446

Identifier: 19.2.2.1.4.3.7
Parent bin: Protein homeostasis > ubiquitin-proteasome system > ubiquitin-fold protein conjugation > ubiquitin conjugation (ubiquitylation) > ubiquitin-ligase E3 activities > RING-domain E3 ligase activities
